Ligand: wnt5b
Organism: Xenopus tropicalis

Receptors in cell-cell communication lists:
fzd1: listed by ConnectomeDB2025; inferred from the human pair; PMID 25605717
fzd2: listed by ConnectomeDB2025; inferred from the human pair; PMID 25605717, 27036869
fzd4: listed by ConnectomeDB2025; inferred from the human pair; PMID 25605717
fzd5: listed by ConnectomeDB2025; inferred from the human pair; PMID 25605717
fzd7 (Frizzled-7): listed by ConnectomeDB2025; inferred from the human pair; PMID 25605717
fzd8: listed by ConnectomeDB2025; inferred from the human pair; PMID 20093360, 25605717, 26849959
ror2: listed by ConnectomeDB2025; inferred from the human pair; PMID 38123680